Phagosome - Acanthopagrus latus (yellowfin seabream)
KEGG pathway alat04145
Organism: Acanthopagrus latus (yellowfin seabream) (Eukaryotes > Animals > Fishes > other Teleostei)
Projected from a reference pathway through KEGG orthologs, so not all of it need apply to this organism.
Class: Cellular Processes > Transport and catabolism

## Interactions and regulation (reference wiring, genes placed by orthology)
The complex of eea1 + rab5ab group (rab5ab, rab5b, rab5c, 119016765 [RAB5A], 119010193 [RAB5C]) binds pik3c3.
The complex of dync1h1 group (dync1h1, dync2h1, dync1i1a, dync1li1, dync1li2, 119011072 [DYNC1I], 119026224 [DYNC1I]) + si:dkey-13a21.4/119020710 [RAB7A]/119021511 [RAB7A] + 119031083 [RILP] binds the complex of tuba5 group (tuba5, 119005233 [TUBA], 119014993 [TUBA], 119014994 [TUBA], 119015247 [TUBA], 119015249 [TUBA], 119015250 [TUBA], 119015251 [TUBA], 119022344 [TUBA], 119022346 [TUBA], 119022347 [TUBA], 119022348 [TUBA], 119022349 [TUBA], 119022792 [TUBA], 119025609 [TUBA], 119025610 [TUBA], 119025611 [TUBA]) + tubb5 group (tubb5, tubb6, tubb4bl, tubb2b, 119004415 [TUBB], 119005016 [TUBB], 119011919 [TUBB], 119016842 [TUBB], 119021084 [TUBB], 119028220 [TUBB], 119032419 [TUBB]).
tuba5 group binds tubb5 group.

## Genes
pik3c3 (119027462): phosphatidylinositol 3-kinase catalytic subunit type 3 isoform X1 [K00914; EC 2.7.1.137]
pikfyve (119025898): 1-phosphatidylinositol 3-phosphate 5-kinase isoform X1 [K00921; EC 2.7.1.150]
119011374: phosphatidylinositol 4,5-bisphosphate 3-kinase catalytic subunit alpha isoform [K00922; EC 2.7.1.153]
pik3cd (119023218): phosphatidylinositol 4,5-bisphosphate 3-kinase catalytic subunit delta isoform isoform X1 [K00922; EC 2.7.1.153]
119027583: phosphatidylinositol 4,5-bisphosphate 3-kinase catalytic subunit alpha isoform-like [K00922; EC 2.7.1.153]
pik3ca (119028004): phosphatidylinositol 4,5-bisphosphate 3-kinase catalytic subunit alpha isoform [K00922; EC 2.7.1.153]
pik3cb (119033526): phosphatidylinositol 4,5-bisphosphate 3-kinase catalytic subunit beta isoform [K00922; EC 2.7.1.153]
alp3 (119013277): alkaline phosphatase, tissue-nonspecific isozyme [K01077; EC 3.1.3.1]
alpl (119020658): alkaline phosphatase, tissue-nonspecific isozyme [K01077; EC 3.1.3.1]
alpi.1 (119028671): alkaline phosphatase, intestinal, tandem duplicate 1 [K01077; EC 3.1.3.1]
119028796: alkaline phosphatase-like [K01077; EC 3.1.3.1]
119012156: cathepsin B-like [K01363; EC 3.4.22.1]
ctsba (119018398): cathepsin B [K01363; EC 3.4.22.1]
ctsl.1 (119005223): cathepsin L.1 [K01365; EC 3.4.22.15]
ctsla (119019199): cathepsin La [K01365; EC 3.4.22.15]
cts12 (119027986): procathepsin L isoform X1 [K01365; EC 3.4.22.15]
119005463: procathepsin L-like isoform X1 [K01368; EC 3.4.22.27]
119005464: cathepsin S-like isoform X1 [K01368; EC 3.4.22.27]
119016604: cathepsin S-like isoform X1 [K01368; EC 3.4.22.27]
ctsk (119005465): cathepsin K [K01371; EC 3.4.22.38]
119016605: procathepsin L-like isoform X1 [K01371; EC 3.4.22.38]
napsa (119013684): napsin-A [K01379; EC 3.4.23.5]
ctsd (119018030): cathepsin D [K01379; EC 3.4.23.5]
mmp9 (119023546): matrix metalloproteinase-9 [K01403; EC 3.4.24.35]
dnm3b (119011587): dynamin-3 [K01528; EC 3.6.5.5]
119019463: dynamin-1-like isoform X1 [K01528; EC 3.6.5.5]
dnm3a (119028277): dynamin 3a isoform X1 [K01528; EC 3.6.5.5]
dnm1a (119030388): dynamin-1a isoform X1 [K01528; EC 3.6.5.5]
atp6v1h (119011554): V-type H+-transporting ATPase subunit H [K02144]
atp6v1ab (119008818): V-type proton ATPase catalytic subunit A [K02145; EC 7.1.2.2]
atp6v1aa (119031746): ATPase H+ transporting V1 subunit Aa [K02145; EC 7.1.2.2]
atp6v1b2b (119030555): V-type proton ATPase subunit B, brain isoform [K02147]
atp6v1b2a (119033584): V-type proton ATPase subunit B, kidney isoform [K02147]
atp6v1c2 (119004712): V-type H+-transporting ATPase subunit C [K02148]
atp6v1c1a (119006718): V-type H+-transporting ATPase subunit C [K02148]
atp6v1c1b (119016649): V-type H+-transporting ATPase subunit C [K02148]
atp6v1d (119012021): V-type H+-transporting ATPase subunit D [K02149]
atp6v1e1a (119023833): V-type H+-transporting ATPase subunit E [K02150]
atp6v1e1b (119032836): V-type H+-transporting ATPase subunit E [K02150]
atp6v1f (119032238): V-type H+-transporting ATPase subunit F [K02151]
atp6v1g1 (119030501): V-type H+-transporting ATPase subunit G [K02152]
atp6v0e1 (119007134): V-type H+-transporting ATPase subunit e [K02153]
atp6v0e2 (119019303): V-type H+-transporting ATPase subunit e [K02153]
tcirg1b (119007802): T cell immune regulator 1, ATPase H+ transporting V0 subunit a3b [K02154]
119009632: V-type proton ATPase 116 kDa subunit a1-like isoform X1 [K02154]
atp6v0a1a (119014112): V-type proton ATPase 116 kDa subunit a isoform X1 [K02154]
atp6v0a2b (119019493): V-type proton ATPase 116 kDa subunit a [K02154]
atp6v0a2a (119029663): V-type proton ATPase 116 kDa subunit a2 isoform X1 [K02154]
atp6v0cb (119009528): V-type H+-transporting ATPase 16kDa proteolipid subunit [K02155]
atp6v0ca (119014497): V-type H+-transporting ATPase 16kDa proteolipid subunit [K02155]
119011069: phosphatidylinositol 3-kinase regulatory subunit gamma-like isoform X1 [K02649]
pik3r2 (119011087): phosphatidylinositol 3-kinase regulatory subunit beta [K02649]
119019184: phosphatidylinositol 3-kinase regulatory subunit alpha-like isoform X1 [K02649]
119028110: phosphatidylinositol 3-kinase regulatory subunit gamma-like isoform X1 [K02649]
pik3r3b (119028425): phosphoinositide-3-kinase, regulatory subunit 3b (gamma) isoform X1 [K02649]
pik3r1 (119029893): phosphatidylinositol 3-kinase regulatory subunit alpha isoform X1 [K02649]
atp6v0b (119010985): V-type H+-transporting ATPase 21kDa proteolipid subunit [K03661]
119022350: V-type H+-transporting ATPase S1 subunit [K03662]
atp6ap1a (119022468): V-type H+-transporting ATPase S1 subunit [K03662]
119019512: complement C3-like [K03990]
119021043: complement C3-like [K03990]
119021685: LOW QUALITY PROTEIN: complement C3-like [K03990]
119028201: complement C3-like isoform X1 [K03990]
119009703: ras-related C3 botulinum toxin substrate 1 [K04392]
119013251: ras-related C3 botulinum toxin substrate 1-like [K04392]
119026969: dynactin subunit 1-like isoform X1 [K04648]
dctn1b (119034435): dynactin subunit 1 isoform X1 [K04648]
thbs3a (119005860): thrombospondin-3a isoform X1 [K04659]
119009246: thrombospondin-2-like [K04659]
thbs4a (119019000): thrombospondin-4a [K04659]
119028494: cartilage oligomeric matrix protein [K04659]
thbs4b (119030006): thrombospondin-4-B [K04659]
thbs2a (119034088): thrombospondin-2 isoform X1 [K04659]
cftr (119024427): cystic fibrosis transmembrane conductance regulator isoform X1 [K05031; EC 5.6.1.6]
tlr1 (119007955): toll-like receptor 1 [K05398]
tap1 (119005680): antigen peptide transporter 1 [K05653; EC 7.4.2.14]
tap2t (119010276): antigen peptide transporter 2 [K05654; EC 7.4.2.14]
tap2a (119014351): antigen peptide transporter 2a [K05654; EC 7.4.2.14]
actb1 (119009432): actin, cytoplasmic 1 [K05692]
actb2 (119013388): actin, cytoplasmic 2 [K05692]
119020270: actin, non-muscle 6.2 isoform X1 [K05692]
itgb1a (119008849): integrin beta-1a isoform X1 [K05719]
119008997: integrin beta-1-like isoform X1 [K05719]
119011166: integrin beta-1-like [K05719]
syk (119030317): tyrosine-protein kinase SYK [K05855; EC 2.7.10.2]
cd36 (119032260): platelet glycoprotein 4 [K06259]
119010002: integrin alpha-M-like [K06461]
119010003: integrin alpha-M-like [K06461]
itgb2 (119025505): integrin beta-2 [K06464]
119026899: low affinity immunoglobulin gamma Fc receptor II-a [K06472]
itga2.2 (119020080): integrin alpha-2 [K06481]
119021715: integrin alpha-5-like [K06484]
itga5 (119022620): integrin alpha-5 [K06484]
itgav (119025556): integrin alpha-V [K06487]
itgb3b (119009414): integrin beta-3b [K06493]
itgb3a (119013406): integrin beta-3a [K06493]
119009935: CD63 antigen-like [K06497]
cd63 (119022373): CD63 antigen [K06497]
119013412: high affinity immunoglobulin gamma Fc receptor I [K06498]
lamp2 (119006979): lysosome-associated membrane glycoprotein 2 isoform X1 [K06528]
lamp1a (119017968): lysosome-associated membrane glycoprotein 1a [K06528]
lamp1b (119025317): lysosome-associated membrane glycoprotein 1b [K06528]
119010822: macrophage mannose receptor 1-like [K06560]
119010824: macrophage mannose receptor 1-like [K06560]
itgb5 (119026522): integrin beta-5 isoform X1 [K06588]
119008296: major histocompatibility complex class I-related gene protein-like [K06751]
119014231: major histocompatibility complex class I-related gene protein-like [K06751]
119014423: class I histocompatibility antigen, F10 alpha chain-like [K06751]
119014430: major histocompatibility complex class I-related gene protein-like isoform X1 [K06751]
119014448: major histocompatibility complex class I-related gene protein-like isoform X1 [K06751]
119014456: major histocompatibility complex class I-related gene protein-like isoform X1 [K06751]
119014462: major histocompatibility complex class I-related gene protein-like [K06751]
119014469: major histocompatibility complex class I-related gene protein-like [K06751]
119014475: major histocompatibility complex class I-related gene protein-like isoform X1 [K06751]
119014490: class I histocompatibility antigen, F10 alpha chain-like isoform X1 [K06751]
119014502: H-2 class I histocompatibility antigen, Q9 alpha chain-like [K06751]
119014509: major histocompatibility complex class I-related gene protein-like [K06751]
119014515: major histocompatibility complex class I-related gene protein-like [K06751]
119014523: major histocompatibility complex class I-related gene protein-like isoform X1 [K06751]
119014534: major histocompatibility complex class I-related gene protein-like isoform X1 [K06751]
119014545: BOLA class I histocompatibility antigen, alpha chain BL3-7-like isoform X1 [K06751]
119014566: major histocompatibility complex class I-related gene protein-like [K06751]
119014574: major histocompatibility complex class I-related gene protein-like isoform X1 [K06751]
119014603: class I histocompatibility antigen, F10 alpha chain-like [K06751]
119014607: major histocompatibility complex class I-related gene protein-like [K06751]
119014619: major histocompatibility complex class I-related gene protein-like [K06751]
119014687: major histocompatibility complex class I-related gene protein-like [K06751]
119014742: class I histocompatibility antigen, F10 alpha chain-like [K06751]
119016705: H-2 class I histocompatibility antigen, L-D alpha chain-like isoform X1 [K06751]
119016882: major histocompatibility complex class I-related gene protein-like [K06751]
119017020: class I histocompatibility antigen, F10 alpha chain-like [K06751]
119017303: major histocompatibility complex class I-related gene protein-like [K06751]
119005459: H-2 class II histocompatibility antigen, E-S beta chain-like isoform X1 [K06752]
119005460: H-2 class II histocompatibility antigen, E-S beta chain-like [K06752]
119005461: H-2 class II histocompatibility antigen, A-U alpha chain-like [K06752]
119005681: class II histocompatibility antigen, B-L beta chain-like [K06752]
si:ch73-31d8.2 (119005682): H-2 class II histocompatibility antigen, A-U alpha chain [K06752]
119014239: rano class II histocompatibility antigen, A beta chain-like [K06752]
119014240: H-2 class II histocompatibility antigen, A-Q alpha chain-like isoform X1 [K06752]
119026733: DLA class II histocompatibility antigen, DR-1 beta chain-like isoform X1 [K06752]
119026734: RLA class II histocompatibility antigen, DP alpha-1 chain-like [K06752]
119027806: H-2 class II histocompatibility antigen, A-K beta chain-like [K06752]
119027807: RLA class II histocompatibility antigen, DP alpha-1 chain-like [K06752]
119013783: Ig heavy chain Mem5-like [K06856]
119013995: immunoglobulin gamma-1 heavy chain-like [K06856]
119013998: Ig heavy chain V region 3 [K06856]
sec61g (119008823): protein transport protein SEC61 subunit gamma and related proteins [K07342]
119005233: tubulin alpha-1C chain-like [K07374]
119014993: tubulin alpha-1C chain-like [K07374]
119014994: tubulin alpha chain-like [K07374]
119015247: tubulin alpha-1D chain-like isoform X1 [K07374]
119015249: tubulin alpha-1A chain-like [K07374]
119015250: tubulin alpha chain-like [K07374]
119015251: tubulin alpha chain-like [K07374]
tuba5 (119022214): tubulin alpha 5 [K07374]
119022344: tubulin alpha-1C chain isoform X1 [K07374]
119022346: tubulin alpha-1 chain-like [K07374]
119022347: tubulin alpha-1A chain isoform X1 [K07374]
119022348: tubulin alpha chain-like [K07374]
119022349: tubulin alpha-1B chain-like [K07374]
119022792: tubulin alpha-1B chain [K07374]
119025609: tubulin alpha chain [K07374]
119025610: tubulin alpha chain-like [K07374]
119025611: tubulin alpha chain-like [K07374]
119004415: tubulin beta-1 chain-like [K07375]
119005016: tubulin beta-4B chain [K07375]
tubb5 (119006342): tubulin beta-5 chain [K07375]
tubb6 (119009086): tubulin beta-5 chain isoform X1 [K07375]
119011919: tubulin beta-2A chain isoform X1 [K07375]
tubb4bl (119014563): tubulin beta-4B chain [K07375]
119016842: tubulin beta chain-like [K07375]
tubb2b (119019482): tubulin beta-2b chain [K07375]
119021084: tubulin beta-6 chain isoform X1 [K07375]
119028220: tubulin beta-4B chain-like [K07375]
119032419: tubulin beta-1 chain-like [K07375]
rac2 (119026213): ras-related C3 botulinum toxin substrate 2 [K07860]
rab27a (119017599): Ras-related protein Rab-27A [K07885]
119020096: ras-related protein Rab-27B-like [K07886]
119030029: ras-related protein Rab-27B-like [K07886]
rab5ab (119006113): RAB5A, member RAS oncogene family, b [K07887]
119016765: ras-related protein Rab-5A [K07887]
rab5b (119025679): ras-related protein Rab-5B [K07888]
119010193: ras-related protein Rab-5C-like [K07889]
rab5c (119013397): ras-related protein Rab-5C [K07889]
si:dkey-13a21.4 (119020513): ras-related protein rab7 [K07897; EC 3.6.5.2]
119020710: ras-related protein rab7 [K07897; EC 3.6.5.2]
119021511: ras-related protein rab7-like [K07897; EC 3.6.5.2]
cyba (119018825): cytochrome b-245, alpha polypeptide [K08009]
ncf2 (119008447): neutrophil cytosolic factor 2 [K08010]
ncf1 (119030860): neutrophil cytosolic factor 1 [K08011]
ncf4 (119020059): neutrophil cytosolic factor 4 [K08012]
canx (119007204): calnexin [K08054]
calr3b (119011663): calreticulin 3b isoform X1 [K08057]
calr (119028578): calreticulin [K08057]
119029068: calreticulin-like isoform X1 [K08057]
pik3r4 (119006180): phosphoinositide 3-kinase regulatory subunit 4 isoform X1 [K08333; EC 2.7.11.1]
becn1 (119009417): beclin-1 [K08334]
atg12 (119006399): ubiquitin-like protein ATG12 [K08336]
atg7 (119021834): ubiquitin-like modifier-activating enzyme ATG7 [K08337]
atg5 (119006095): autophagy protein 5 isoform X1 [K08339]
zgc:92606 (119006400): gamma-aminobutyric acid receptor-associated protein-like 1 [K08341]
119017806: gamma-aminobutyric acid receptor-associated protein-like 2 [K08341]
gabarapl2 (119024929): gamma-aminobutyric acid receptor-associated protein-like 2 [K08341]
gabarapa (119027794): GABA(A) receptor-associated protein a [K08341]
119014531: cysteine protease ATG4D-like [K08342; EC 3.4.22.-]
atg4da (119027529): cysteine protease ATG4D isoform X1 [K08342; EC 3.4.22.-]
atg4b (119028380): cysteine protease ATG4B isoform X1 [K08342; EC 3.4.22.-]
atg4c (119029148): cysteine protease ATG4C [K08342; EC 3.4.22.-]
atg3 (119015342): ubiquitin-like-conjugating enzyme ATG3 [K08343]
119012945: syntaxin-7-like [K08488]
stx18 (119020541): syntaxin 18 [K08492]
119034316: synaptosomal-associated protein 23-like isoform X1 [K08508]
vamp7 (119007533): vesicle-associated membrane protein 7 [K08515]
sec22ba (119011497): vesicle transport protein SEC22 [K08517]
sec22bb (119029016): vesicle transport protein SEC22 [K08517]
sec61b (119006256): protein transport protein SEC61 subunit beta [K09481]
119008357: collectin sub-family member 12 [K10062]
colec12 (119010855): collectin sub-family member 12 [K10062]
m6pr (119006370): cation-dependent mannose-6-phosphate receptor [K10089]
tlr18 (119005747): toll-like receptor 18 [K10159]
119007510: monocyte differentiation antigen CD14-like [K10159]
119020799: toll-like receptor 2 [K10159]
119027456: toll-like receptor 2 type-2 [K10159]
dync1h1 (119004661): cytoplasmic dynein 1 heavy chain 1 isoform X1 [K10413]
dync2h1 (119005117): cytoplasmic dynein 2 heavy chain 1 isoform X1 [K10414]
119011072: dynein, cytoplasmic 1, intermediate chain 2a-like isoform X1 [K10415]
dync1i1a (119015564): cytoplasmic dynein 1 intermediate chain 1 isoform X1 [K10415]
119026224: dynein, cytoplasmic 1, intermediate chain 2a isoform X1 [K10415]
dync1li1 (119016879): cytoplasmic dynein 1 light intermediate chain 1 isoform X1 [K10416]
dync1li2 (119018826): cytoplasmic dynein 1 light intermediate chain 2 isoform X1 [K10416]
dync2li1 (119033442): cytoplasmic dynein 2 light intermediate chain 1 [K10417]
dynll1 (119019769): dynein light chain 1, cytoplasmic [K10418]
dynll2b (119031912): dynein, light chain, LC8-type 2b [K10418]
dynll2a (119033803): dynein, light chain, LC8-type 2a [K10418]
dynlrb1 (119021676): dynein light chain roadblock-type 1 [K10419]
dynlrb2 (119025004): dynein light chain roadblock-type 2 [K10419]
dynlt1 (119012168): dynein light chain Tctex-type 1 [K10420]
119015283: dynein light chain Tctex-type 3-like [K10420]
119025803: dynein light chain Tctex-type 3-like [K10420]
dctn2 (119020921): dynactin subunit 2 isoform X1 [K10424]
dctn3 (119006096): dynactin subunit 3 [K10425]
dctn4 (119007693): dynactin subunit 4 isoform X1 [K10426]
dctn5 (119014056): dynactin subunit 5 [K10427]
119020919: dynactin subunit 6-like [K10428]
119027125: dynactin subunit 6-like [K10428]
map1lc3cl (119007552): microtubule-associated proteins 1A\/1B light chain 3C [K10435]
map1lc3a (119020853): microtubule-associated proteins 1A\/1B light chain 3A [K10435]
map1lc3c (119024228): microtubule-associated proteins 1A\/1B light chain 3C [K10435]
map1lc3b (119024750): microtubule-associated proteins 1A\/1B light chain 3B [K10435]
119021596: protein transport protein SEC61 subunit alpha [K10956]
sec61a1a (119021653): protein transport protein SEC61 subunit alpha [K10956]
119018290: aminopeptidase N-like [K11140; EC 3.4.11.2]
119018451: aminopeptidase Ey-like [K11140; EC 3.4.11.2]
anpeplb (119023999): alanyl (membrane) aminopeptidase a [K11140; EC 3.4.11.2]
119024783: aminopeptidase N-like [K11140; EC 3.4.11.2]
119024784: aminopeptidase N-like [K11140; EC 3.4.11.2]
hgs (119013358): hepatocyte growth factor-regulated tyrosine kinase substrate [K12182]
eea1 (119023897): early endosome antigen 1 [K12478]
nos1 (119019240): nitric oxide synthase, brain isoform X1 [K13240; EC 1.14.13.39]
stx4 (119010159): syntaxin-4 [K13502]
vamp1 (119016899): vesicle-associated membrane protein 2 [K13504]
vamp2 (119031803): vesicle-associated membrane protein 2 [K13504]
vamp3 (119021157): vesicle-associated membrane protein 3 [K13505]
119005557: syntaxin-12-like [K13813]
119016615: syntaxin-12-like isoform X1 [K13813]
coro1a (119013268): coronin-1A [K13882]
119031083: Rab-interacting lysosomal protein [K13883]
119026359: macrophage receptor MARCO-like [K13884]
scarb1 (119030077): scavenger receptor class B member 1 isoform X1 [K13885]
actr1 (119029834): actin related protein 1, centractin [K16575]
actr10 (119012123): actin-related protein 10 [K16576]
119004792: thrombospondin 1 [K16857]
thbs1b (119012924): thrombospondin-1 [K16857]
atg16l1 (119031272): autophagy-related protein 16-1 isoform X1 [K17890]
rubcn (119028295): run domain Beclin-1 interacting and cysteine-rich containing protein [K19330]
119020163: Rab5 GDP/GTP exchange factor [K20131]
rabgef1 (119031086): Rab5 GDP/GTP exchange factor [K20131]
119031233: Rab5 GDP/GTP exchange factor [K20131]
119011443: oxysterol-binding protein-related protein 1-like isoform X1 [K20174]
vps11 (119030770): vacuolar protein sorting-associated protein 11 [K20179]
vps16 (119015002): vacuolar protein sorting-associated protein 16 [K20180]
vps18 (119012086): vacuolar protein sorting-associated protein 18 [K20181]
vps33a (119019315): vacuolar protein sorting-associated protein 33A [K20182]
vps39 (119004620): Vam6/Vps39-like protein vacuolar protein sorting-associated protein 39 [K20183]
vps41 (119008745): vacuolar protein sorting-associated protein 41 [K20184]
mon1a (119020605): vacuolar fusion protein MON1 [K20195]
mon1bb (119021049): vacuolar fusion protein MON1 [K20195]
119011178: protein Atg16l2-like isoform X1 [K20868]
uvrag (119031235): UV radiation resistance-associated gene protein [K21249]
cybb (119015234): NADPH oxidase 2 [K21421; EC 1.-.-.-]
hvcn1 (119008112): voltage-gated hydrogen channel 1 [K22644]
dnm2a (119013478): dynamin-3 isoform X1 [K23484; EC 3.6.5.5]
119032590: dynamin-2-like isoform X1 [K23484; EC 3.6.5.5]
119021311: bactericidal permeability-increasing protein [K25374]
bpifcl (119022326): bactericidal permeability-increasing protein [K25374]
ccz1 (119010236): vacuolar fusion protein CCZ1, animal type [K27045]
gapvd1 (119019353): GTPase-activating protein and VPS9 domain-containing protein 1 [K27566]
